parkeol biosynthesis

Organism: Zea mays CML228
Source: MaizeGDB_E2P2_CML228 E2P2 pathway table (computationally predicted pathway/genome database)

Identifier: PWY-8027
Pathway class: Sterol Biosynthesis
Linked pathways: (3S)-2,3-epoxy-2,3-dihydrosqualene -> epoxysqualene biosynthesis
Expected taxonomic range: Holothuroidea; Viridiplantae; Planctomycetes
Expected taxonomic range: Viridiplantae; Planctomycetota
References: PMID 21526825, 17393211, 14660793

Summary (from the reference record of this pathway):
Oxidosqualene cyclases (OSCs) are among the most conserved sterol bosynthetic enzymes at the sequence level, and homologues have been detected in all species capable of sterol synthesis. There are two main types of sterols-producing OSCs based on the end product of the cyclization: EC 5.4.99.7, lanosterol synthase, which is found in animals, fungi, choanozoa, trypanosomatids, dinoflagellates, and some bacteria such as Methylococcus capsulatus; and EC 5.4.99.8, cycloartenol synthase, which is found in higher plants, red and green algae, amoebozoa, diatoms, euglenids, heterolobosea and some bacteria such as Stigmatella aurantiaca (see cycloartenol biosynthesis) [PMID 12519197, 24596261]. A rare third type is EC 5.4.99.47, parkeol synthase [PMID 21526825]. Parkeol is rare lanosterol isomer. It has been detected in several plant species such as the shea tree Vitellaria paradoxa and olives (Olea europaea) [PMID 17393211]. Parkeol has also been detected in sea cucumbers, and is produced by dome bacteria such as Gemmata obscuriglobus [PMID 14660793]. While parkeol has not been detected in rice, a recombinant rice enzyme expressed in yeast was found to catalyze the formation of parkeol with no side products [PMID 21526825].

Reactions in order:
1. (3S)-2,3-epoxy-2,3-dihydrosqualene => parkeol (EC 5.4.99.47; RXN-12842)
   enzyme: parkeol synthase, encoded by Zm00022ab267830

Genes (1): Zm00022ab267830
